Photosynthesis > calvin cycle > ribulose-1,5-bisphosphat carboxylase/oxygenase (RuBisCo) activity > RuBisCo regulation > carboxy-D-arabinitol-1-phosphatase (CA1PP)
Malus domestica, MapMan bin assignment (PLAZA 5.0)

Identifier: 1.2.1.3.4
Parent bin: Photosynthesis > calvin cycle > ribulose-1,5-bisphosphat carboxylase/oxygenase (RuBisCo) activity > RuBisCo regulation

Genes assigned to this bin (1):
- MD11G1158000
